MapMan bin: nucleotide metabolism > degradation > purine
Species: Eucalyptus grandis
Database: MapMan bin assignment (MapMan 3, Phytozome 201)
Identifier: 23.2.2.1006
Parent bin: nucleotide metabolism > degradation > purine

Genes assigned to this bin (1):
- urate
